ABC transporters - Corynebacterium sanguinis
KEGG pathway csan02010
Organism: Corynebacterium sanguinis (Prokaryotes > Bacteria > Actinomycetota > Corynebacterium)
Genes are placed on KEGG's reference pathway by orthology. The organism may not use every step.
Class: Environmental Information Processing > Membrane transport

Interactions and regulation (reference wiring, genes placed by orthology)
- Key: -> activation, -| inhibition, => induced expression, =| repressed expression, --- binding, -+- dissociation, ..> indirect effect, -/- lost interaction, ... state change.
- Orthophosphate is linked to the complex of E3227_05845 [pstB] + pstA + pstC + pstS/E3227_05075 [pstS] (relation type not given)
- Lipopolysaccharide is linked to the complex of E3227_03565 [wzt] + E3227_03560 [wzm] (relation type not given)
- Hemine is linked to the complex of E3227_04355 [hrtA] + E3227_04350 [hrtB] (relation type not given)
- Maltose/Maltodextrin is linked to ugpC (relation type not given)
- Betaine/Choline/L-Proline is linked to the complex of E3227_00015 [opuA] + E3227_00020 [opuBD]/E3227_00025 [opuBD] + E3227_00030 [opuC] (relation type not given)
- Galactose oligosaccharide/Cyclomaltodextrin/Maltodextrin is linked to ugpC (relation type not given)
- Melibiose/Raffinose/Isomaltotriose is linked to ugpC (relation type not given)
- Mannitol/D-Sorbitol is linked to ugpC (relation type not given)
- D-Methionine is linked to the complex of E3227_02005 [metN] + E3227_02010 [metI] + E3227_01995 [metQ]/E3227_02000 [metQ] (relation type not given)
- Sucrose/Maltose/alpha,alpha-Trehalose is linked to ugpC (relation type not given)
- Oligopeptide is linked to the complex of E3227_10865 [oppF] + E3227_10870 [oppC] + E3227_10875 [oppB] + E3227_10880 [oppA] (relation type not given)
- alpha,alpha-Trehalose/Maltose is linked to the complex of E3227_01580 [thuG] + E3227_01575 [thuF] + E3227_01570 [thuE] (relation type not given)
- Cellobiose is linked to ugpC (relation type not given)
- alpha-1,5-L-Arabinobiose/alpha-1,5-L-Arabinotriose/alpha-1,5-L-Arabinotetraose is linked to ugpC (relation type not given)
- Chitobiose is linked to ugpC (relation type not given)
- Coelichelin/Fe-enterobactin is linked to E3227_02350 [fagD] (relation type not given)
- D-Glucose/D-Mannose is linked to ugpC (relation type not given)
- Biotin is linked to the complex of E3227_08350 [bioN] + E3227_08355 [bioM] + E3227_08360 [bioY] (relation type not given)
- Biotin is linked to the complex of E3227_10850 [ecfT] + E3227_08360 [bioY] (relation type not given)
- sn-Glycerol 3-phosphate is linked to the complex of E3227_04670 [ugpC] + E3227_04660 [ugpE] + E3227_04655 [ugpA] + E3227_04665 [ugpB] (relation type not given)

Genes
- E3227_00030: ABC transporter substrate-binding protein [K05845]
- E3227_00020: ABC transporter permease subunit [K05846]
- E3227_00025: ABC transporter permease [K05846]
- E3227_00015: ATP-binding cassette domain-containing protein [K05847; EC 7.6.2.9]
- ugpC (E3227_04200): sn-glycerol-3-phosphate ABC transporter ATP-binding protein UgpC [K10112; EC 7.5.2.-]
- E3227_01570: ABC transporter substrate-binding protein [K10236]
- E3227_01575: sugar ABC transporter permease [K10237]
- E3227_01580: carbohydrate ABC transporter permease [K10238]
- E3227_04665: ABC transporter substrate-binding protein [K05813]
- E3227_04655: sugar ABC transporter permease [K05814]
- E3227_04660: carbohydrate ABC transporter permease [K05815]
- E3227_04670: ATP-binding cassette domain-containing protein [K05816; EC 7.6.2.10]
- E3227_05075: phosphate ABC transporter substrate-binding protein [K02040]
- pstS (E3227_05830): phosphate ABC transporter substrate-binding protein PstS [K02040]
- pstC (E3227_05835): phosphate ABC transporter permease subunit PstC [K02037]
- pstA (E3227_05840): phosphate ABC transporter permease PstA [K02038]
- E3227_05845: phosphate ABC transporter ATP-binding protein [K02036; EC 7.3.2.1]
- E3227_01995: methionine ABC transporter substrate-binding protein [K02073]
- E3227_02000: methionine ABC transporter substrate-binding protein [K02073]
- E3227_02010: ABC transporter permease [K02072]
- E3227_02005: methionine ABC transporter ATP-binding protein [K02071]
- E3227_10880: ABC transporter substrate-binding protein [K15580]
- E3227_10875: ABC transporter permease [K15581]
- E3227_10870: ABC transporter permease [K15582]
- E3227_10865: ABC transporter ATP-binding protein [K10823]
- E3227_02350: iron-siderophore ABC transporter substrate-binding protein [K25286]
- E3227_08360: biotin transporter BioY [K03523]
- E3227_08350: energy-coupling factor transporter transmembrane protein EcfT [K16783]
- E3227_08355: ABC transporter ATP-binding protein [K16784; EC 7.6.2.-]
- E3227_10850: energy-coupling factor transporter transmembrane protein EcfT [K16785]
- E3227_03560: ABC transporter permease [K09690]
- E3227_03565: ABC transporter ATP-binding protein [K09691; EC 7.5.2.14]
- E3227_04350: ABC transporter permease [K09813]
- E3227_04355: ABC transporter ATP-binding protein [K09814; EC 7.6.2.-]
- E3227_01210: ABC transporter permease [K09811]
- ftsE (E3227_01215): cell division ATP-binding protein FtsE [K09812]
- E3227_05095: ABC transporter ATP-binding protein [K18887]
- E3227_05090: ABC transporter ATP-binding protein [K18888]
- cydC (E3227_01055): thiol reductant ABC exporter subunit CydC [K16012]
- cydC (E3227_09980): thiol reductant ABC exporter subunit CydC [K16012]
- E3227_01060: ATP-binding cassette domain-containing protein [K16013]
- E3227_09975: ATP-binding cassette domain-containing protein [K16013]
- E3227_07645: ABC-F family ATP-binding cassette domain-containing protein [K18230]
